Organism: Caviibacterium pharyngocola. Proteins placed by automatic annotation (unreviewed entries).

Sub-pathway: D-alanine from L-alanine
Step 1 of 1: alanine racemase (EC 5.1.1.1). Genes: alr (CVP04_04395, A0A2M8RX30)
  L-alanine = D-alanine [RHEA:20249]

Pathway: D-alanine biosynthesis (amino-acid biosynthesis) in Caviibacterium pharyngocola.
